Organism: Danio rerio

Inferred computationally, by protein orthology, from the curated human pathway; names of forms and residue numbers follow that pathway's proteins.

Steps in order:

1. SLC26A11 imports SO4(2-) and H+ into cytosol
SO4(2-) [extracellular region] + H+ [extracellular region] → H+ [cytosol] + SO4(2-) [cytosol]
Enzyme or catalyst: slc26a11 [plasma membrane], sulfate transmembrane transporter activity
Where:
  SO4(2-) = sulfate
References, PMID: 12626430
Followed by: step 3

2. SLC26A1,2 cotransport SO4(2-), anion from extracellular region to cytosol
SO4(2-) [extracellular region] + SLC26A1,2 cargo [cytosol] → SLC26A1,2 cargo [extracellular region] + SO4(2-) [cytosol]
Enzyme or catalyst: SLC26A1,2 [plasma membrane], sulfate transmembrane transporter activity
Where:
  SLC26A1,2 cargo = any of Cl-, HCO3-, oxalate, thiosulfate
  HCO3- = hydrogencarbonate
  SLC26A1,2 = any of SLC26A1, slc26a2
References, PMID: 8300633, 23506885, 12759755, 7923357, 12713736, 11241838
Follows, from another pathway: Na+-driven Cl-/HCO3- exchanger transport
Followed by: step 3
Leads on, in another pathway, to: Na+-driven Cl-/HCO3- exchanger transport

3. Activation of inorganic sulfate forms APS
H+ + SO4(2-) + ATP → PPi + APS
Location: cytosol
Enzyme or catalyst: PAPSS1,2, sulfate adenylyltransferase (ATP) activity (EC 2.7.7.4)
Where:
  APS = 5'-adenylyl sulfate(2-)
  PAPSS1,2 = any of PAPSS1, papss2b
References, PMID: 9576487, 9771708, 9668121
Followed by: step 4
Leads on, in another pathway, to: PPA1 hydrolyzes pyrophosphate to orthophosphate

4. adenylyl sulfate (APS) + ATP => PAPS + ADP
ATP + APS → PAPS + H+ + ADP
Location: cytosol
Enzyme or catalyst: PAPSS1,2, adenylylsulfate kinase activity (EC 2.7.1.25)
Where:
  PAPS = 3'-phosphonato-5'-adenylyl sulfate(4-)
References, PMID: 9576487, 9771708, 9668121
Followed by: step 5
Leads on, in another pathway, to: SULTs transfer (SO4)2- group to 27HCHOL; SULT1A3,4 dimers sulfate DA to DAOS; N-hydroxy-2-acetylaminofluorene + PAPS => 2-acetylaminofluorene-N-sulfate + PAP; beta-estradiol + PAPS => beta-estradiol 3-sulfate + PAP; SULT1A1 dimer sulfonates NHABP; 3,5,3'-triiodothyronine + PAPS => 3,5,3'-triiodothyronine 4-sulfate + PAP; Phenol can form a sulfate conjugate; 3,3'-diiodothyronine + PAPS => 3,3'-diiodothyronine 4-sulfate + PAP; p-nitrophenol + PAPS => p-nitrophenol sulfate + PAP; cholesterol + PAPS => cholesterol sulfate + PAP; estrone + PAPS => estrone 3-sulfate + PAP; SULTs transfer (SO4)2- group to PREG; dehydroepiandrosterone (DHEA) + PAPS => DHEA sulfate + PAP; taurolithocholate + PAPS => taurolithocholate sulfate + PAP; SULT1A1 dimer sulfonates PARA to PARA-SO4; lithocholate + PAPS => lithocholate sulfate + PAP

5. SLC35B2,3 exchange cytosolic PAPS with Golgi PAP
PAPS [cytosol] + PAP [Golgi lumen] → PAP [cytosol] + PAPS [Golgi lumen]
Enzyme or catalyst: PAPST1,2 [Golgi membrane], 3'-phosphoadenosine 5'-phosphosulfate transmembrane transporter activity
Where:
  PAP = adenosine 3',5'-bismonophosphate(4-)
  PAPST1,2 = any of slc35b2, slc35b3 homologue F8W5I1
References, PMID: 16492677, 12716889, 35325049, 8619989
Leads on, in another pathway, to: CHST15 transfers sulfate to (6-)GalNAc-4-sulfate; HS3ST2-6 sulfate GlcN at C3 in heparan sulfate; CHST11,12,13,9 transfer sulfate to (4-)GalNAc; CHST10 sulfates matriglycan chain; Sulfation of GlcNAc residues on Keratan-PG forms KSPG; Chondroitin can be sulfated on position 6 of GalNAc by CHST3,7; CHST1 transfers sulfate to Gal on keratan chain; HS2ST1 trimer sulfates IdoA at C2 in heparan sulfate; CHST14 transfers SO4(2-) to GalNAc in dermatan or DS; HS6STs sulfate GlcN at C6 in heparan sulfate/heparin; NDST1-4 can sulfate a glucosamine residue in heparan to form heparan sulfate (HS)

Participating genes (7): F8W5I1, papss1, papss2b, slc26a1, slc26a11, slc26a2, slc35b2

Pathway: Transport and metabolism of PAPS
Reactome R-DRE-174362; GO: 3'-phosphoadenosine 5'-phosphosulfate metabolic process (GO:0050427)

Parent pathway: Glycosaminoglycan metabolism

References, PMID: 9576487, 9668121, 9771708, 13575436